AGORA2 Pseudomonas fluorescens UK4: Fructose and mannose metabolism
Organism: Pseudomonas fluorescens UK4
10 reactions and 11 genes.
Reactions are grouped by the subsystem they have in other AGORA2 strains.

- D-Fructose 1-phosphate <-> Dihydroxyacetone phosphate + D-Glyceraldehyde in the cytoplasm. D-Fructose 1-Phosphate D-Glyceraldehyde-3-Phosphate-Lyase (EC 4.1.2.13), encoded by Pseudomonas_fluorescens_UK4__.RAST.CDS.3114.
- ATP + D-Mannose -> ADP + H+ + D-Mannose 6-phosphate in the cytoplasm. Hexokinase (D-Mannose:ATP) (EC 2.7.1.1, 2.7.1.7), no gene assigned.
- D-Mannose 6-phosphate <-> D-Fructose 6-phosphate in the cytoplasm. Mannose-6-Phosphate Isomerase (EC 5.3.1.8), encoded by Pseudomonas_fluorescens_UK4__.RAST.CDS.23 or Pseudomonas_fluorescens_UK4__.RAST.CDS.121 or Pseudomonas_fluorescens_UK4__.RAST.CDS.2397 or Pseudomonas_fluorescens_UK4__.RAST.CDS.4168 or Pseudomonas_fluorescens_UK4__.RAST.CDS.2306.
- D-Mannitol 1-phosphate + NAD+ <-> D-Fructose 6-phosphate + H+ + NADH in the cytoplasm. mannitol-1-phosphate 5-dehydrogenase (EC 1.1.1.17), no gene assigned.
- NAD+ + D-Sorbitol 6-phosphate <-> D-Fructose 6-phosphate + H+ + NADH in the cytoplasm. sorbitol-6-phosphate dehydrogenase (EC 1.1.1.140), encoded by Pseudomonas_fluorescens_UK4__.RAST.CDS.4653.
- D-Mannose 1-phosphate <-> D-Mannose 6-phosphate in the cytoplasm. Phosphomannomutase (EC 5.4.2.8), encoded by Pseudomonas_fluorescens_UK4__.RAST.CDS.3390.
- GDP + H+ + D-Mannose 1-phosphate -> GDP-alpha-D-mannose(2-) + phosphate in the cytoplasm. Mannose-1-Phosphate Guanylyltransferase (GDP) (EC 2.7.7.22), encoded by Pseudomonas_fluorescens_UK4__.RAST.CDS.2397 or Pseudomonas_fluorescens_UK4__.RAST.CDS.23.
- GDP-alpha-D-mannose(2-) + H2O + 2 NAD+ <-> GDP-D-mannuronate + 3 H+ + 2 NADH in the cytoplasm. GDP-D-mannose:NAD+ 6-oxidoreductase (EC 1.1.1.132), encoded by Pseudomonas_fluorescens_UK4__.RAST.CDS.2386.
- D-Mannitol + NAD+ <-> D-Fructose + H+ + NADH in the cytoplasm. D-mannitol dehydrogenase (EC 1.1.1.67, 1.1.1.11), encoded by Pseudomonas_fluorescens_UK4__.RAST.CDS.788.
- ATP + D-Fructose -> ADP + D-Fructose 6-phosphate + H+ in the cytoplasm. Hexokinase (D-Fructose:ATP) (EC 2.7.1.1, 2.7.1.4), encoded by Pseudomonas_fluorescens_UK4__.RAST.CDS.790.

Genes: Pseudomonas_fluorescens_UK4__.RAST.CDS.2386, Pseudomonas_fluorescens_UK4__.RAST.CDS.3114, Pseudomonas_fluorescens_UK4__.RAST.CDS.790, Pseudomonas_fluorescens_UK4__.RAST.CDS.2397, Pseudomonas_fluorescens_UK4__.RAST.CDS.23, Pseudomonas_fluorescens_UK4__.RAST.CDS.121, Pseudomonas_fluorescens_UK4__.RAST.CDS.4168, Pseudomonas_fluorescens_UK4__.RAST.CDS.2306, Pseudomonas_fluorescens_UK4__.RAST.CDS.788, Pseudomonas_fluorescens_UK4__.RAST.CDS.3390, Pseudomonas_fluorescens_UK4__.RAST.CDS.4653